Organism: Panicum hallii
Source: MapMan bin assignment (PLAZA 5.0)

Genes assigned to this bin (5):
Pahal.2G494400, Pahal.5G118300, Pahal.3G233000, Pahal.5G418800, Pahal.9G485900

MapMan bin: Multi-process regulation > calcium-dependent signalling > calcium sensor (CaM)
Identifier: 27.7.1
Parent bin: Multi-process regulation > calcium-dependent signalling
